Pathway: Sulfur metabolism - Thiocapsa sp. M50B4
KEGG pathway thim00920
Organism: Thiocapsa sp. M50B4 (Prokaryotes > Bacteria > other Gammaproteobacteria > Thiocapsa)
Derived from the reference map by orthology, which does not show that the pathway is active here.
Class: Metabolism > Energy metabolism

[Dissimilatory sulfate reduction, sulfate => H2S (module M00596, complete in this genome)]
(1) Sulfate <=> Adenylyl sulfate. ATP + Sulfate <=> Diphosphate + Adenylyl sulfate (R00529, EC 2.7.7.4). Catalysed by sulfate adenylyltransferase: sat (KFB96_03670).
(2) Adenylyl sulfate <=> Sulfite. AMP + Sulfite + FAD <=> Adenylyl sulfate + FADH2 (R08553, EC 1.8.99.2). Catalysed by adenylylsulfate reductase, subunit A: KFB96_04250; adenylylsulfate reductase, subunit B: aprB (KFB96_04245).
(3) Sulfite <=> Protein-trisulfide. Protein-trisulfide + NAD+ + 3 H2O <=> Protein dithiol + Sulfite + NADH + H+ (R00861, EC 1.8.1.22). Catalysed by dissimilatory sulfite reductase alpha subunit: dsrA (KFB96_10680); dissimilatory sulfite reductase beta subunit: dsrB (KFB96_10675); dissimilatory sulfite reductase flavoprotein subunit: KFB96_10640.
(4) Protein-trisulfide <=> Hydrogen sulfide. Hydrogen sulfide + Protein dithiol + 2 p-Benzoquinone <=> Protein-trisulfide + 2 Hydroquinone (R13227, EC 1.8.5.10). Catalysed by [DsrC]-trisulfide reductase subunit M: KFB96_10650; [DsrC]-trisulfide reductase subunit K: KFB96_10645; [DsrC]-trisulfide reductase subunit J: KFB96_10635; [DsrC]-trisulfide reductase subunit O: KFB96_10630; [DsrC]-trisulfide reductase subunit P: nrfD (KFB96_10625).

[Further reactions]
* Adenylyl sulfate => 3'-Phosphoadenylyl sulfate. ATP + Adenylyl sulfate <=> ADP + 3'-Phosphoadenylyl sulfate (R00509, EC 2.7.1.25). Catalysed by adenylylsulfate kinase: cysC (KFB96_03805).
* L-Serine => O-Acetyl-L-serine. L-Serine + Acetyl-CoA <=> O-Acetyl-L-serine + CoA (R00586, EC 2.3.1.30). Catalysed by serine O-acetyltransferase: cysE (KFB96_20870).
* Thiosulfate => Sulfate. Thiosulfate + 5 H2O + 8 Ferricytochrome c <=> 2 Sulfate + 8 Ferrocytochrome c + 10 H+ (R10151). Catalysed by L-cysteine S-thiosulfotransferase: soxA (KFB96_04475); L-cysteine S-thiosulfotransferase: soxX (KFB96_04480); S-sulfosulfanyl-L-cysteine sulfohydrolase: soxB (KFB96_04485); sulfur-oxidizing protein SoxY: soxY (KFB96_20840), soxY (KFB96_24415); sulfur-oxidizing protein SoxZ: soxZ (KFB96_20845), soxZ (KFB96_24410).
* Hydrogen sulfide => Sulfur. Hydrogen sulfide + 2 Ferricytochrome c <=> Sulfur + 2 Ferrocytochrome c + 2 H+ (R09499, EC 1.8.2.3). Catalysed by sulfide dehydrogenase [flavocytochrome c] flavoprotein chain: KFB96_08655; cytochrome subunit of sulfide dehydrogenase: KFB96_08650.
* O-Succinyl-L-homoserine + Hydrogen sulfide => Succinate + L-Homocysteine. O-Succinyl-L-homoserine + Hydrogen sulfide <=> L-Homocysteine + Succinate (R01288, EC 2.5.1.-). Catalysed by O-succinylhomoserine sulfhydrylase: KFB96_00395.
* Hydrogen sulfide => Polysulfide. n Hydrogen sulfide + n Quinone <=> Polysulfide + n Hydroquinone (R10152, EC 1.8.5.4). Catalysed by sulfide:quinone oxidoreductase: KFB96_09095, KFB96_20800.
* Sulfite => Sulfate. Sulfite + Quinone + H2O <=> Sulfate + Hydroquinone (R11487, EC 1.8.5.6). Catalysed by sulfite dehydrogenase (quinone) subunit SoeB: KFB96_10115; sulfite dehydrogenase (quinone) subunit SoeC: KFB96_10110.
* Thiosulfate => Sulfite. Thiosulfate + Cyanide ion <=> Sulfite + Thiocyanate (R01931, EC 2.8.1.1). Catalysed by thiosulfate/3-mercaptopyruvate sulfurtransferase: KFB96_12175, KFB96_25750.
* L-Homoserine => O-Succinyl-L-homoserine. Succinyl-CoA + L-Homoserine <=> CoA + O-Succinyl-L-homoserine (R01777, EC 2.3.1.46). Catalysed by homoserine O-succinyltransferase/O-acetyltransferase: KFB96_10130.
* Trithionate + HO- + NAD+ + 2 H2O <=> 3 HSO3- + NADH + H+ (R00295, EC 1.8.1.22). Catalysed by dissimilatory sulfite reductase alpha subunit: dsrA; dissimilatory sulfite reductase beta subunit: dsrB; dissimilatory sulfite reductase flavoprotein subunit: KFB96_10640.

[Modules complete in this genome]
* Sulfur oxidation, SOX system, thiosulfate => sulfate (M00595)
* Dissimilatory sulfate reduction, sulfate => H2S (M00596)
* Sulfide oxidation, sulfide => sulfur (M00985)
